Lipid metabolism > lipid degradation > phospholipase activities > phospholipase A1 activities
Phyllostachys edulis, MapMan bin assignment (PLAZA 5.0)

Identifier: 5.7.2.1
Parent bin: Lipid metabolism > lipid degradation > phospholipase activities
Child terms with annotated genes: Lipid metabolism > lipid degradation > phospholipase activities > phospholipase A1 activities > phospholipase A1 (PC-PLA1) (28); Lipid metabolism > lipid degradation > phospholipase activities > phospholipase A1 activities > phospholipase A1 (PA-PLA1) (1); Lipid metabolism > lipid degradation > phospholipase activities > phospholipase A1 activities > phosphatidylglycerol lipase (PLIP1) (9)

Lipid metabolism > lipid degradation > phospholipase activities > phospholipase A1 activities > phospholipase A1 (PC-PLA1) (28):
- PH02Gene12597
- PH02Gene44894
- PH02Gene22250
- PH02Gene37227
- PH02Gene04193
- PH02Gene32342
- PH02Gene11560
- PH02Gene36733
- PH02Gene26880
- PH02Gene09469
- PH02Gene45937
- PH02Gene22251
- PH02Gene30999
- PH02Gene09468
- PH02Gene30995
- PH02Gene14535
- PH02Gene30994
- PH02Gene29835
- PH02Gene47055
- PH02Gene14540
- PH02Gene16968
- PH02Gene04192
- PH02Gene43180
- PH02Gene45765
- PH02Gene28928
- PH02Gene35957
- PH02Gene37982
- PH02Gene14539

Lipid metabolism > lipid degradation > phospholipase activities > phospholipase A1 activities > phospholipase A1 (PA-PLA1) (1):
PH02Gene22549

Lipid metabolism > lipid degradation > phospholipase activities > phospholipase A1 activities > phosphatidylglycerol lipase (PLIP1) (9):
PH02Gene08821, PH02Gene14405, PH02Gene17411, PH02Gene19993, PH02Gene23094, PH02Gene30038, PH02Gene34742, PH02Gene43797, PH02Gene43968
